One subsystem of EMBL GEMs Petrimonas mucosa, a genome-scale metabolic model of Petrimonas mucosa: 28 reactions and 14 genes.
The model file names no subsystems; reactions are grouped by the subsystem or pathway that their identifiers have in BiGG, VMH, KEGG or MetaCyc, so a group may be only a fragment of its pathway.

reaction | equation | compartment | EC | gene rule | PMID
L-alanyl-gamma-glutamate epimerase | L-alanine-D-glutamate ⇌ L-alanine-L-glutamate | cytosol | 5.1.1.20 | WP_071136114.1 or WP_083373172.1 | -
L-alanyl-gamma-L-glutamate peptidase | L-alanine-L-glutamate + H2O → L-Alanine + L-Glutamate | cytosol | 3.4.13.18 | WP_071135732.1 | -
Murein D,D-endopeptidase (murein5px4p) (periplasm) | H2O + Two disacharide linked murein units, pentapeptide crosslinked tetrapeptide (A2pm->D-ala) (middle of chain) → Two linked disacharide pentapeptide and tetrapeptide murein units (uncrosslinked, middle of chain) | periplasm | - | WP_071136594.1 | -
Murein D,D-endopeptidase (murein4px4px4p) (periplasm) | H2O + Three disacharide linked murein units (tetrapeptide crosslinked tetrapeptide (A2pm->D-ala) & tetrapeptide corsslinked tetrapeptide (A2pm->D-ala)) (middle of chain) → Three disacharide linked murein units (tetrapeptide crosslinked tetrapeptide (A2pm->D-ala), one uncrosslinked tetrapaptide) (middle of chain) | periplasm | - | WP_071136594.1 | -
Murein lytic transglycosylase (murein4px4p4p) (periplasm) | Three disacharide linked murein units (tetrapeptide crosslinked tetrapeptide (A2pm->D-ala), one uncrosslinked tetrapaptide) (middle of chain) → N-Acetyl-D-glucosamine(anhydrous)N-Acetylmuramyl-tetrapeptide + Two disacharide linked murein units, tetrapeptide corsslinked tetrapeptide (A2pm->D-ala) (middle of chain) | periplasm | - | WP_071137792.1 or WP_071137957.1 | -
N-Acetyl-D-glucosamine(anhydrous)N-Acetylmuramyl-tetrapeptide amidase (periplasm) | N-Acetyl-D-glucosamine(anhydrous)N-Acetylmuramyl-tetrapeptide + H2O → L-alanine-D-glutamate-meso-2,6-diaminoheptanedioate-D-alanine + N-Acetyl-D-glucosamine(anhydrous)N-Acetylmuramic acid | periplasm | - | WP_071138090.1 | -
GlcNAc-anhMurNAc transport in via proton symport (periplasm) | N-Acetyl-D-glucosamine(anhydrous)N-Acetylmuramic acid [periplasm] + H+ [periplasm] → N-Acetyl-D-glucosamine(anhydrous)N-Acetylmuramic acid [cytosol] + H+ [cytosol] | several | - | WP_071137077.1 | -
N-Acetyl-D-glucosamine(anhydrous)N-Acetylmuramyl beta -1,4-N-acetylglucosaminidase | N-Acetyl-D-glucosamine(anhydrous)N-Acetylmuramic acid + H2O → N-Acetyl-D-glucosamine + 1,6-anhydrous-N-Acetylmuramate | cytosol | - | - | -
N-acetylglucosamine kinase | N-Acetyl-D-glucosamine + ATP → N-Acetyl-D-glucosamine 6-phosphate + ADP + H+ | cytosol | 2.7.1.59 | - | -
1,6-anhydrous-N-Acetylmuramate kinase | 1,6-anhydrous-N-Acetylmuramate + ATP + H2O → N-acetylmuramate 6-phosphate + ADP + H+ | cytosol | - | - | -
GlcNAc-anhMurNAc tetrapeptide transport in via proton symport (periplasm) | N-Acetyl-D-glucosamine(anhydrous)N-Acetylmuramyl-tetrapeptide [periplasm] + H+ [periplasm] → N-Acetyl-D-glucosamine(anhydrous)N-Acetylmuramyl-tetrapeptide [cytosol] + H+ [cytosol] | several | - | WP_071137077.1 | -
N-Acetyl-D-glucosamine(anhydrous)N-Acetylmuramyl-tetrapeptide amidase | N-Acetyl-D-glucosamine(anhydrous)N-Acetylmuramyl-tetrapeptide + H2O → L-alanine-D-glutamate-meso-2,6-diaminoheptanedioate-D-alanine + N-Acetyl-D-glucosamine(anhydrous)N-Acetylmuramic acid | cytosol | - | WP_071138090.1 | -
Tetrapeptide L,D-carboxypeptidase | L-alanine-D-glutamate-meso-2,6-diaminoheptanedioate-D-alanine + H2O → L-alanine-D-glutamate-meso-2,6-diaminoheptanedioate + D-Alanine | cytosol | - | WP_071137384.1 | -
UDP-N-acetylmuramate:L-alanyl-gamma-D-glutamyl-meso-diaminopimelate ligase | L-alanine-D-glutamate-meso-2,6-diaminoheptanedioate + ATP + UDP-N-acetylmuramate → ADP + H+ + Phosphate + UDP-N-acetylmuramoyl-L-alanyl-D-gamma-glutamyl-meso-2,6-diaminopimelate | cytosol | - | - | -
N-Acetyl-D-glucosamine(anhydrous)N-Acetylmuramyl-tetrapeptide L,D-carboxypeptidase | N-Acetyl-D-glucosamine(anhydrous)N-Acetylmuramyl-tetrapeptide + H2O → D-Alanine + N-Acetyl-D-glucosamine(anhydrous)N-Acetylmuramyl-tripeptide | cytosol | - | WP_071137384.1 | -
N-Acetyl-D-glucosamine(anhydrous)N-Acetylmuramyl-tripeptide amidase | N-Acetyl-D-glucosamine(anhydrous)N-Acetylmuramyl-tripeptide + H2O → L-alanine-D-glutamate-meso-2,6-diaminoheptanedioate + N-Acetyl-D-glucosamine(anhydrous)N-Acetylmuramic acid | cytosol | - | WP_071138090.1 | -
N-Acetyl-D-glucosamine(anhydrous)N-Acetylmuramyl-tetrapeptide beta -1,4-N-acetylglucosaminidase | N-Acetyl-D-glucosamine(anhydrous)N-Acetylmuramyl-tetrapeptide + H2O → N-Acetyl-D-glucosamine + 1,6-anhydrous-N-Acetylmuramyl-tetrapeptide | cytosol | - | - | -
Anhydrous-N-Acetylmuramyl-tetrapeptide amidase | 1,6-anhydrous-N-Acetylmuramyl-tetrapeptide + H2O → L-alanine-D-glutamate-meso-2,6-diaminoheptanedioate-D-alanine + 1,6-anhydrous-N-Acetylmuramate | cytosol | - | WP_071138090.1 | -
Anhydrous-N-Acetylmuramyl-tetrapeptide L,D-carboxypeptidase | 1,6-anhydrous-N-Acetylmuramyl-tetrapeptide + H2O → D-Alanine + 1,6-anhydrous-N-Acetylmuramyl-tripeptide | cytosol | - | WP_071137384.1 | -
Anhydrous-N-Acetylmuramyl-tripeptide amidase | 1,6-anhydrous-N-Acetylmuramyl-tripeptide + H2O → L-alanine-D-glutamate-meso-2,6-diaminoheptanedioate + 1,6-anhydrous-N-Acetylmuramate | cytosol | - | WP_071138090.1 | -
Murein D,D-endopeptidase (murein4px4p) (periplasm) | H2O + Two disacharide linked murein units, tetrapeptide corsslinked tetrapeptide (A2pm->D-ala) (middle of chain) → Two linked disacharide tetrapeptide murein units (uncrosslinked, middle of chain) | periplasm | - | WP_071136594.1 | -
Murein lytic transglycosylase (murein4p4p) (periplasm) | Two linked disacharide tetrapeptide murein units (uncrosslinked, middle of chain) → 2 N-Acetyl-D-glucosamine(anhydrous)N-Acetylmuramyl-tetrapeptide | periplasm | - | WP_071137792.1 or WP_071137957.1 | -
Murein L,D-endopeptidase (murein5px3p) (periplasm) | H2O + Two disacharide linked murein units, pentapeptide corsslinked tripeptide (A2pm->A2pm) (middle of chain) → Two linked disacharide pentapeptide and tripeptide murein units (uncrosslinked, middle of chain) | periplasm | - | WP_071136128.1 or WP_071136131.1 or WP_071136438.1 or WP_071137429.1 or WP_071138085.1 | -
Murein lytic transglycosylase (murein4p3p) (periplasm) | Two linked disacharide tetrapeptide and tripeptide murein units (uncrosslinked, middle of chain) → N-Acetyl-D-glucosamine(anhydrous)N-Acetylmuramyl-tripeptide + N-Acetyl-D-glucosamine(anhydrous)N-Acetylmuramyl-tetrapeptide | periplasm | - | WP_071137792.1 or WP_071137957.1 | -
N-Acetyl-D-glucosamine(anhydrous)N-Acetylmuramyl-tripeptide amidase (periplasm) | N-Acetyl-D-glucosamine(anhydrous)N-Acetylmuramyl-tripeptide + H2O → L-alanine-D-glutamate-meso-2,6-diaminoheptanedioate + N-Acetyl-D-glucosamine(anhydrous)N-Acetylmuramic acid | periplasm | - | WP_071138090.1 | -
Tripeptide (LalaDgluMdap) transport via ABC system (periplasm) | ATP [cytosol] + H2O [cytosol] + L-alanine-D-glutamate-meso-2,6-diaminoheptanedioate [periplasm] → L-alanine-D-glutamate-meso-2,6-diaminoheptanedioate [cytosol] + ADP [cytosol] + H+ [cytosol] + Phosphate [cytosol] | several | - | - | -
GlcNAc-anhMurNAc tripeptide transport in via proton symport (periplasm) | N-Acetyl-D-glucosamine(anhydrous)N-Acetylmuramyl-tripeptide [periplasm] + H+ [periplasm] → N-Acetyl-D-glucosamine(anhydrous)N-Acetylmuramyl-tripeptide [cytosol] + H+ [cytosol] | several | - | WP_071137077.1 | -
Murein lytic transglycosylase (murein3p3p) (periplasm) | Two linked disacharide tripeptide murein units (uncrosslinked, middle of chain) → 2 N-Acetyl-D-glucosamine(anhydrous)N-Acetylmuramyl-tripeptide | periplasm | - | WP_071137792.1 or WP_071137957.1 | -

Subsystem: Murein Recycling